Pentose phosphate pathway in Methanolobus vulcani

Class: Carbohydrate degradation. Proteins placed by automatic annotation (unreviewed entries).

Sub-pathway: D-ribose 5-phosphate from D-ribulose 5-phosphate (non-oxidative stage)
Step 1 of 1: ribose-5-phosphate isomerase (EC 5.3.1.6). Genes: rpiA (SAMN04488589_1753, A0A7Z7AZF6), rpiA (FKV42_07120, A0A7Z8KNN5)
  aldehydo-D-ribose 5-phosphate = D-ribulose 5-phosphate [RHEA:14657]
